Pathway: One carbon pool by folate - Kluyvera sp. CRP
KEGG pathway klu00670
Organism: Kluyvera sp. CRP (Prokaryotes > Bacteria > Enterobacteria > Kluyvera)
Genes are placed on KEGG's reference pathway by orthology. The organism may not use every step.
Class: Metabolism > Metabolism of cofactors and vitamins

## C1-unit interconversion, prokaryotes (module M00140, partly present)
(1) Tetrahydrofolate <=> 5,10-Methylenetetrahydrofolate. 5,10-Methylenetetrahydrofolate + Glycine + H2O <=> Tetrahydrofolate + L-Serine (R00945, EC 2.1.2.1). Catalysed by glycine hydroxymethyltransferase: K7B04_23390.
(2) 5,10-Methylenetetrahydrofolate <=> 5,10-Methenyltetrahydrofolate. 5,10-Methylenetetrahydrofolate + NADP+ <=> 5,10-Methenyltetrahydrofolate + NADPH (R01220, EC 1.5.1.5). Catalysed by methylenetetrahydrofolate dehydrogenase (NADP+) / methenyltetrahydrofolate cyclohydrolase: folD (K7B04_11725).
(3) 5,10-Methenyltetrahydrofolate <=> 10-Formyltetrahydrofolate. 5,10-Methenyltetrahydrofolate + H2O <=> 10-Formyltetrahydrofolate + H+ (R01655, EC 3.5.4.9). Catalysed by methylenetetrahydrofolate dehydrogenase (NADP+) / methenyltetrahydrofolate cyclohydrolase: folD.
(4) 10-Formyltetrahydrofolate <=> Tetrahydrofolate. Reaction R00943. No gene is listed for this step.

## Further reactions
5-Methyltetrahydrofolate <=> Tetrahydrofolate. 5-Methyltetrahydrofolate + L-Homocysteine <=> Tetrahydrofolate + L-Methionine (R00946, EC 2.1.1.13). Catalysed by 5-methyltetrahydrofolate--homocysteine methyltransferase: metH (K7B04_03500).
Tetrahydrofolate <=> 5,10-Methylenetetrahydrofolate. [Protein]-S8-aminomethyldihydrolipoyllysine + Tetrahydrofolate <=> Dihydrolipoylprotein + 5,10-Methylenetetrahydrofolate + Ammonia (R04125, EC 2.1.2.10). Catalysed by glycine cleavage system T protein (aminomethyltransferase): gcvT (K7B04_09215).
5,10-Methylenetetrahydrofolate <=> Dihydrofolate. dUMP + 5,10-Methylenetetrahydrofolate <=> Dihydrofolate + dTMP (R02101, EC 2.1.1.45). Catalysed by thymidylate synthase: thyA (K7B04_09660).
Dihydrofolate <=> Tetrahydrofolate. Tetrahydrofolate + NAD+ <=> Dihydrofolate + NADH + H+ (R00936, EC 1.5.1.3). Catalysed by dihydrofolate reductase: folA (K7B04_01205); dihydromonapterin reductase / dihydrofolate reductase: folM (K7B04_16880).
Dihydrofolate <=> Tetrahydrofolate. Tetrahydrofolate + NADP+ <=> Dihydrofolate + NADPH + H+ (R00939, EC 1.5.1.3). Catalysed by dihydrofolate reductase: folA; dihydromonapterin reductase / dihydrofolate reductase: folM.
5,10-Methylenetetrahydrofolate => 5-Methyltetrahydrofolate. 5-Methyltetrahydrofolate + NAD+ <=> 5,10-Methylenetetrahydrofolate + NADH + H+ (R07168, EC 1.5.1.54). Catalysed by methylenetetrahydrofolate reductase (NADH): metF (K7B04_04390).
5,10-Methenyltetrahydrofolate => Folinic acid. Folinic acid <=> 5,10-Methenyltetrahydrofolate + H2O (R02300, EC 2.1.2.10). Catalysed by glycine cleavage system T protein (aminomethyltransferase): gcvT.
Folinic acid => 5,10-Methenyltetrahydrofolate. ATP + Folinic acid + H+ <=> ADP + Orthophosphate + 5,10-Methenyltetrahydrofolate (R02301, EC 6.3.3.2). Catalysed by 5-formyltetrahydrofolate cyclo-ligase: K7B04_09180.
5,10-Methenyltetrahydrofolate => Tetrahydrofolate. 5'-Phosphoribosylglycinamide + 5,10-Methenyltetrahydrofolate + H2O <=> 5'-Phosphoribosyl-N-formylglycinamide + Tetrahydrofolate (R04326, EC 2.1.2.2). Catalysed by phosphoribosylglycinamide formyltransferase 1: purN (K7B04_23080).
10-Formyltetrahydrofolate => Tetrahydrofolate. 10-Formyltetrahydrofolate + H2O <=> Formate + Tetrahydrofolate (R00944, EC 3.5.1.10). Catalysed by formyltetrahydrofolate deformylase: purU (K7B04_18495).
10-Formyltetrahydrofolate => Tetrahydrofolate. L-Methionyl-tRNA + 10-Formyltetrahydrofolate <=> Tetrahydrofolate + N-Formylmethionyl-tRNA (R03940, EC 2.1.2.9). Catalysed by methionyl-tRNA formyltransferase: fmt (K7B04_07515).
10-Formyltetrahydrofolate <=> Tetrahydrofolate. 10-Formyltetrahydrofolate + 5'-Phosphoribosylglycinamide <=> Tetrahydrofolate + 5'-Phosphoribosyl-N-formylglycinamide (R04325, EC 2.1.2.2). Catalysed by phosphoribosylglycinamide formyltransferase 1: purN.
10-Formyltetrahydrofolate <=> Tetrahydrofolate. 10-Formyltetrahydrofolate + 1-(5'-Phosphoribosyl)-5-amino-4-imidazolecarboxamide <=> Tetrahydrofolate + 1-(5'-Phosphoribosyl)-5-formamido-4-imidazolecarboxamide (R04560, EC 2.1.2.3). Catalysed by phosphoribosylaminoimidazolecarboxamide formyltransferase / IMP cyclohydrolase: purH (K7B04_03555).
Folate => Tetrahydrofolate. Tetrahydrofolate + 2 NAD+ <=> Folate + 2 NADH + 2 H+ (R00937, EC 1.5.1.3). Catalysed by dihydrofolate reductase: folA.
Folate => Tetrahydrofolate. Tetrahydrofolate + 2 NADP+ <=> Folate + 2 NADPH + 2 H+ (R00940, EC 1.5.1.3). Catalysed by dihydrofolate reductase: folA.
Folate <=> Dihydrofolate. Dihydrofolate + NAD+ <=> Folate + NADH + H+ (R02235, EC 1.5.1.3). Catalysed by dihydrofolate reductase: folA.
Folate <=> Dihydrofolate. Dihydrofolate + NADP+ <=> Folate + NADPH + H+ (R02236, EC 1.5.1.3). Catalysed by dihydrofolate reductase: folA.

## Compounds on the reference map, across all species
Tetrahydrofolate; 5,10-Methylenetetrahydrofolate; 10-Formyltetrahydrofolate; Dihydrofolate; 5-Methyltetrahydrofolate; 5,10-Methenyltetrahydrofolate; Folate; 5-Formiminotetrahydrofolate; Folinic acid

## Modules complete in this genome
Tetrahydrofolate biosynthesis, GTP => THF (M00126)
Cysteine biosynthesis, homocysteine + serine => cysteine (M00338)
Glycine cleavage system (M00621)

## Related pathways
Folate biosynthesis
